Glycolysis in Aspergillus parasiticus

Class: Carbohydrate degradation. Proteins placed by automatic annotation (unreviewed entries).

Sub-pathway: D-glyceraldehyde 3-phosphate and glycerone phosphate from D-glucose
Step 1 of 4: hexokinase (EC 2.7.1.1). Genes: BDV34DRAFT_197075 (A0A5N6DHJ5), BDV34DRAFT_237421 (A0A5N6E010)
  a D-hexose + ATP = a D-hexose 6-phosphate + ADP + H(+) [RHEA:22740]
  D-fructose + ATP = D-fructose 6-phosphate + ADP + H(+) [RHEA:16125]
Step 2 of 4: glucose-6-phosphate isomerase (EC 5.3.1.9). Genes: pgi (BDV34DRAFT_201055, A0A5N6DDF4)
  alpha-D-glucose 6-phosphate = beta-D-fructose 6-phosphate [RHEA:11816]
Step 3 of 4: 6-phosphofructokinase (EC 2.7.1.11). Genes: BDV34DRAFT_226638 (A0A5N6DIA3), BDV34DRAFT_86748 (A0A5N6E585)
  beta-D-fructose 6-phosphate + ATP = beta-D-fructose 1,6-bisphosphate + ADP + H(+) [RHEA:16109]
Step 4 of 4: fructose-bisphosphate aldolase (EC 4.1.2.13). Genes: BDV34DRAFT_237132 (A0A5N6DAS0), BDV34DRAFT_215132 (A0A5N6DCL0), BDV34DRAFT_193667 (A0A5N6DNF4), BDV34DRAFT_234291 (A0A5N6DPR1), BDV34DRAFT_211300 (A0A5N6DSV9), BDV34DRAFT_53603 (A0A5N6DT18)
  beta-D-fructose 1,6-bisphosphate = D-glyceraldehyde 3-phosphate + dihydroxyacetone phosphate [RHEA:14729]

Sub-pathway: D-glyceraldehyde 3-phosphate from glycerone phosphate
Step 1 of 1: triose-phosphate isomerase (EC 5.3.1.1). Genes: BDV34DRAFT_200450 (A0A5N6DC33), BDV34DRAFT_142271 (A0A5N6DDY2)
  D-glyceraldehyde 3-phosphate = dihydroxyacetone phosphate [RHEA:18585]

Sub-pathway: pyruvate from D-glyceraldehyde 3-phosphate
Step 1 of 5: glyceraldehyde-3-phosphate dehydrogenase (NAD(P)(+)) (phosphorylating) (EC 1.2.1.59). Genes: BDV34DRAFT_232430 (A0A5N6D4C8)
  D-glyceraldehyde 3-phosphate + phosphate + NADP(+) = (2R)-3-phospho-glyceroyl phosphate + NADPH + H(+) [RHEA:10296]
Step 1 of 5: glyceraldehyde-3-phosphate dehydrogenase (phosphorylating) (EC 1.2.1.12); glyceraldehyde-3-phosphate dehydrogenase (NAD(P)(+)) (phosphorylating) (EC 1.2.1.59). Genes: BDV34DRAFT_185038 (A0A5N6E399)
  D-glyceraldehyde 3-phosphate + phosphate + NAD(+) = (2R)-3-phospho-glyceroyl phosphate + NADH + H(+) [RHEA:10300]
Step 3 of 5: phosphoglycerate mutase (2,3-diphosphoglycerate-dependent) (EC 5.4.2.11); phosphoglycerate mutase (2,3-diphosphoglycerate-independent) (EC 5.4.2.12). Genes: BDV34DRAFT_199025 (A0A5N6DEC8)
  (2R)-2-phosphoglycerate = (2R)-3-phosphoglycerate [RHEA:15901]
Step 4 of 5: phosphopyruvate hydratase (EC 4.2.1.11). Genes: BDV34DRAFT_206911 (A0A5N6D375)
  (2R)-2-phosphoglycerate = phosphoenolpyruvate + H2O [RHEA:10164]
Step 5 of 5: pyruvate kinase (EC 2.7.1.40). Genes: BDV34DRAFT_234910 (A0A5N6DM47)
  pyruvate + ATP = phosphoenolpyruvate + ADP + H(+) [RHEA:18157]

Not placed at a step:
Other members. Genes: BDV34DRAFT_150026 (A0A5N6DAY2), BDV34DRAFT_227218 (A0A5N6DEL5), BDV34DRAFT_164927 (A0A5N6E1L2), BDV34DRAFT_184787 (A0A5N6E1T7)
